Nucleotide salvage pathway in Corynebacterium ammoniagenes DSM 20306
Subsystem of AGORA2 Corynebacterium ammoniagenes DSM 20306, a genome-scale metabolic model of Corynebacterium ammoniagenes DSM 20306, version 2.01. It holds 4 reactions and 4 genes.

- Adenine + 5-Phospho-alpha-D-ribose 1-diphosphate → AMP + Diphosphate in the cytosol. Adenine Phosphoribosyltransferase (EC 2.4.2.7, 2.4.2.8), encoded by g.2775.peg.1140.
- Guanine + 5-Phospho-alpha-D-ribose 1-diphosphate → GMP + Diphosphate in the cytosol. Guanine Phosphoribosyltransferase (EC 2.4.2.22, 2.4.2.7, 2.4.2.8), encoded by g.2775.peg.560.
- Hypoxanthine + 5-Phospho-alpha-D-ribose 1-diphosphate → IMP + Diphosphate in the cytosol. Hypoxanthine Phosphoribosyltransferase (Hypoxanthine) (EC 2.4.2.8), encoded by g.2775.peg.560.
- 5-Phospho-alpha-D-ribose 1-diphosphate + uracil → Diphosphate + UMP in the cytosol. uracil phosphoribosyltransferase (EC 2.4.2.9), encoded by g.2775.peg.1519 and (g.2775.peg.1519 or g.2775.peg.1367).